# Arabinogalactan biosynthesis - Mycobacterium - Candidatus Mycobacterium methanotrophicum
KEGG pathway mmeh00572
Organism: Candidatus Mycobacterium methanotrophicum (Prokaryotes > Bacteria > Actinomycetota > Mycobacterium)
Derived from the reference map by orthology, which does not show that the pathway is active here.
Only part of this genome's gene assignments is listed here.
Class: Metabolism > Glycan biosynthesis and metabolism

[Reactions]
* Glycolipid 4 => Glycolipid 5. UDP-alpha-D-galactofuranose + Glycolipid 4 <=> UDP + Glycolipid 5 (R12080, EC 2.4.1.288). Catalysed by galactofuranosylgalactofuranosylrhamnosyl-N-acetylglucosaminyl-diphospho-decaprenol beta-1,5/1,6-galactofuranosyltransferase: M5I08_00485.
* AGP + Trehalose monomycolate => mAGP. Trehalose monomycolate + AGP <=> alpha,alpha-Trehalose + mAGP (R13278, EC 2.3.1.-). Catalysed by diacylglycerol O-acyltransferase / trehalose O-mycolyltransferase / mycolyltransferase Ag85: M5I08_16305, M5I08_19440.

[Other genes on the map]
* aftC (M5I08_18200): arabinofuranan 3-O-arabinosyltransferase [K16647; EC 2.4.2.47]
